Organism: Sorghum bicolor
Source: MapMan bin assignment (PLAZA 5.0)

Genes assigned to this bin (2):
- LOC8065994 (uncharacterized LOC8065994)
- Sobic.002G287300

MapMan bin: Cell cycle organisation > cell cycle control > regulation > MuvB/DREAM regulatory complexes > component LIN52-like
Identifier: 13.1.2.1.2
Parent bin: Cell cycle organisation > cell cycle control > regulation > MuvB/DREAM regulatory complexes
